Serine biosynthesis in Streptococcus pyogenes M1 GAS SF370

Genome GCF_000006785.2 (Bacilli); 1 of 4 orthologous groups present.

- GlyA, Glycine/serine hydroxymethyltransferase (COG0112; EC 2.1.2.1): SPY_RS04800 (WP_010922304.1, 418 aa)
  (6R)-5,10-methylene-5,6,7,8-tetrahydrofolate + glycine + H2O = (6S)-5,6,7,8-tetrahydrofolate + L-serine
Not found in this genome: SerA (COG0111), SerC (COG1932), SerB (COG0560)
